Terpenoid backbone biosynthesis in Flavobacterium frigidarium
Subsystem of Flavobacterium_frigidarium_A8_bc54_testmultiplegenomes (TheMEMOLab/SalmonMicrobialGenomeAtlas_SMGA), a genome-scale metabolic model of Flavobacterium frigidarium. It holds 10 reactions and 9 genes.
The model file names no subsystems; reactions are grouped by the subsystem or pathway that their identifiers have in BiGG, VMH, KEGG or MetaCyc, so a group may be only a fragment of its pathway.

1. Mevalonate NADP plus oxidoreductase CoA acylating, EC 1.1.1.34
   2 H+ + 2 NADPH + Hydroxymethylglutaryl CoA => 2 NADP+ + CoA + mev_R  (cytosol)
   Genes: Flavobacterium_frigidarium_A8_bc54__testmultiplegenomes.RAST.CDS.1477

2. ATP R mevalonate 5 phosphotransferase, EC 2.7.1.36
   ATP + mev_R => H+ + ADP + R 5 Phosphomevalonate  (cytosol)
   Genes: Flavobacterium_frigidarium_A8_bc54__testmultiplegenomes.RAST.CDS.1476

3. ATP R 5 phosphomevalonate phosphotransferase, EC 2.7.4.2
   ATP + H+ + R 5 Phosphomevalonate => ADP + R 5 Diphosphomevalonate  (cytosol)
   Genes: Flavobacterium_frigidarium_A8_bc54__testmultiplegenomes.RAST.CDS.1413 or Flavobacterium_frigidarium_A8_bc54__testmultiplegenomes.RAST.CDS.1412

4. ATP R 5 diphosphomevalonate carboxy lyase adding ATP isopentenyl diphosphate forming, EC 4.1.1.33
   ATP + R 5 Diphosphomevalonate => ADP + Phosphate + CO2 + Isopentenyl diphosphate  (cytosol)
   Genes: Flavobacterium_frigidarium_A8_bc54__testmultiplegenomes.RAST.CDS.1416

5. Isopentenyl diphosphate delta3 delta2 isomerase, EC 5.3.3.2
   Isopentenyl diphosphate <=> Dimethylallyl diphosphate  (cytosol)
   Genes: Flavobacterium_frigidarium_A8_bc54__testmultiplegenomes.RAST.CDS.1804 or Flavobacterium_frigidarium_A8_bc54__testmultiplegenomes.RAST.CDS.1803

6. GPPSYN RXN, EC 2.5.1.1
   Isopentenyl diphosphate + Dimethylallyl diphosphate => H+ + Diphosphate + Geranyl diphosphate  (cytosol)
   Genes: unknown gene

7. Geranyl diphosphate isopentenyl diphosphate geranyltrans transferase, EC 2.5.1.10
   Isopentenyl diphosphate + Geranyl diphosphate => H+ + Diphosphate + Farnesyl diphosphate  (cytosol)
   Genes: unknown gene

8. trans trans Farnesyl diphosphate isopentenyl diphosphate farnesyltranstransferase, EC 2.5.1.29
   Isopentenyl diphosphate + Farnesyl diphosphate => H+ + Diphosphate + Geranylgeranyl diphosphate  (cytosol)
   Genes: Flavobacterium_frigidarium_A8_bc54__testmultiplegenomes.RAST.CDS.1195 or Flavobacterium_frigidarium_A8_bc54__testmultiplegenomes.RAST.CDS.1194

9. 2E 6E farnesyl diphosphate isopentenyl diphosphate farnesyltranstransferase adding 4 isopentenyl units, EC 2.5.1.30
   4 Isopentenyl diphosphate + Farnesyl diphosphate => 4 H+ + 4 Diphosphate + All-trans-Heptaprenyl diphosphate  (cytosol)
   Genes: unknown gene

10. 2E 6E farnesyl diphosphate isopentenyl diphosphate cistransferase adding 8 isopentenyl units, EC 2.5.1.31
   7 Isopentenyl diphosphate + Trans,trans,cis-Geranylgeranyl diphosphate => 7 H+ + 7 Diphosphate + Undecaprenyl diphosphate  (cytosol)
   Genes: unknown gene